Hippo signaling pathway - Talpa occidentalis (Iberian mole)
KEGG pathway tod04390
Organism: Talpa occidentalis (Iberian mole) (Eukaryotes > Animals > Mammals > Eulipotyphla)
The steps and any description are KEGG's general ones. This genome's genes are matched to them by orthology.
Class: Environmental Information Processing > Signal transduction

Interactions and regulation (reference wiring, genes placed by orthology)
- CRB2 binds CRB2.
- CDH1 binds CDH1.
- PARD3 binds PARD6B/PARD6G/PARD6A.
- PARD6B/PARD6G/PARD6A binds PRKCZ/PRKCI.
- PATJ binds PALS1.
- PALS1 binds AMOT.
- AMOT binds YAP1/WWTR1.
- AJUBA/WTIP/LIMD1 inhibits SAV1 and LATS1/LATS2.
- LATS1/LATS2 inhibits YAP1/WWTR1 by phosphorylation.
- The complex of LLGL1/LLGL2 + SCRIB + DLG1 group (DLG1, DLG3, DLG4, DLG5) indirectly inhibits YAP1/WWTR1.
- The complex of WWC1 + NF2 + FRMD6 indirectly activates STK3.
- STK3 activates LATS1/LATS2 and MOB1A/MOB1B/119247908 [MOB1] by phosphorylation.
- BTRC/FBXW11 inhibits YAP1/WWTR1.
- CSNK1D/CSNK1E inhibits YAP1/WWTR1.
- The complex of YAP1/WWTR1 + TP73 induces expression of BBC3.
- The complex of YAP1/WWTR1 + TEAD4 group (TEAD4, TEAD2, TEAD3, TEAD1) induces expression of CCN2 and GLI2.
- TGFB1 group (TGFB1, TGFB2, TGFB3, 119248636 [TGFB1]) activates TGFBR1/TGFBR2.
- TGFBR1/TGFBR2 activates SMAD2/SMAD3 by phosphorylation.
- SMAD2/SMAD3 activates BMPR1A/BMPR1B/BMPR2 and SMAD1 by phosphorylation.
- SMAD2/SMAD3 binds SMAD4.
- BMPR1A/BMPR1B/BMPR2 activates SMAD1 by phosphorylation.
- SMAD1 binds SMAD4.
- The complex of SMAD7 + YAP1 inhibits TGFBR1/TGFBR2 and SMAD2/SMAD3.
- RASSF6 inhibits STK3.
- RASSF1 activates STK3.
- PPP2CA group (PPP2CA, PPP2CB, PPP2R1B, PPP2R1A, PPP2R2A, PPP2R2B, PPP2R2C) inhibits STK3 by dephosphorylation.
- PPP2CA group activates YAP1/WWTR1 by dephosphorylation.
- The complex of PPP1CC/PPP1CA/PPP1CB + TP53BP2 activates YAP1/WWTR1 by dephosphorylation.
- YAP1/WWTR1 induces expression of AREG, BIRC5, AFP, ITGB2 and FGF1.
- The complex of SMAD4 + YAP1/WWTR1 + SMAD2/SMAD3 induces expression of SMAD7, SERPINE1 and CCN2.
- BMP2 group (BMP2, BMP4, BMP5, BMP6, BMP7, BMP8A, GDF5, GDF6, GDF7, AMH, 119236535 [BMP8]) activates BMPR1A/BMPR1B/BMPR2.
- WNT1 group (WNT1, WNT2B, WNT2, WNT3A, WNT4, WNT5B, WNT5A, WNT6, WNT7B, WNT7A, WNT8B, WNT8A, WNT9B, WNT9A, WNT10B, WNT10A, WNT11, WNT16, 119251000 [WNT3]) activates FZD1 group (FZD1, FZD7, FZD2, FZD3, FZD4, FZD8, FZD5, FZD6, FZD9, FZD10).
- FZD1 group activates DVL2/DVL1/DVL3.
- The complex of CSNK1D/CSNK1E + DVL2/DVL1/DVL3 inhibits GSK3B.
- GSK3B inhibits the complex of CTNNB1 + APC2/APC + AXIN1/AXIN2 by phosphorylation.
- The complex of WWTR1 + YWHAB group (YWHAB, YWHAZ, YWHAQ, YWHAE, YWHAG, YWHAH, 119234735 [YWHAB_Q_Z]) inhibits CSNK1D/CSNK1E.
- CTNNB1 activates TCF7 group (TCF7, TCF7L1, TCF7L2, LEF1).
- The complex of SMAD1 + SMAD4 + YAP1 induces expression of ID1 and ID2.
- The complex of TCF7 group + TEAD4 group + YAP1 induces expression of AXIN1/AXIN2, NKD1, MYC, CCND1 group (CCND1, CCND2, CCND3, 119246910 [CCND1]), SOX2, SNAI2 and BIRC2/BIRC3/BIRC5.
- ACTG1/ACTB indirectly activates STK3.
- CTNNA3/CTNNA1/CTNNA2 activates YWHAB group.
- YWHAB group binds YAP1/WWTR1.

Genes
- WNT2B (119236432): protein Wnt-2b [K00182]
- WNT2 (119245985): protein Wnt-2 [K00182]
- WNT3A (119236287): protein Wnt-3a [K00312]
- 119251000: wingless-type MMTV integration site family, member 3 [K00312]
- WNT4 (119237039): protein Wnt-4 isoform X1 [K00408]
- WNT5B (119247849): protein Wnt-5b [K00444]
- WNT5A (119261460): protein Wnt-5a isoform X1 [K00444]
- WNT6 (119256219): protein Wnt-6 isoform X1 [K00445]
- WNT7B (119247151): protein Wnt-7b isoform X2 [K00572]
- WNT7A (129146504): protein Wnt-7a [K00572]
- WNT8B (119234293): protein Wnt-8b [K00714]
- WNT8A (119242726): protein Wnt-8a [K00714]
- WNT9B (119232202): protein Wnt-9b [K01064]
- WNT9A (119235616): protein Wnt-9a [K01064]
- WNT10B (119248398): protein Wnt-10b [K01357]
- WNT10A (119256220): protein Wnt-10a [K01357]
- WNT11 (119255642): protein Wnt-11 [K01384]
- WNT16 (119246082): protein Wnt-16 [K01558]
- APC2 (119240507): adenomatous polyposis coli protein 2 isoform X1 [K02085]
- APC (119260791): adenomatous polyposis coli protein isoform X1 [K02085]
- CTNNB1 (119258501): catenin beta-1 [K02105]
- AXIN1 (119242068): axin-1 [K02157]
- FZD2 (119231023): LOW QUALITY PROTEIN: frizzled-2 [K02235]
- FZD3 (119258026): frizzled-3 [K02329]
- DVL2 (119232660): segment polarity protein dishevelled homolog DVL-2 isoform X1 [K02353]
- DVL1 (119236345): LOW QUALITY PROTEIN: segment polarity protein dishevelled homolog DVL-1 [K02353]
- DVL3 (119257340): segment polarity protein dishevelled homolog DVL-3 isoform X1 [K02353]
- FZD4 (119255697): LOW QUALITY PROTEIN: frizzled-4 [K02354]
- FZD8 (119244610): frizzled-8 [K02375]
- FZD5 (119256150): frizzled-5 [K02375]
- FZD6 (119238879): frizzled-6 [K02376]
- FZD1 (119241918): LOW QUALITY PROTEIN: frizzled-1 [K02432]
- FZD7 (119256112): frizzled-7 [K02432]
- TCF7 (119243471): transcription factor 7 isoform X1 [K02620]
- FZD9 (119240145): frizzled-9 [K02842]
- FZD10 (119245335): frizzled-10 [K02842]
- GSK3B (119257489): glycogen synthase kinase-3 beta isoform X1 [K03083; EC 2.7.11.26]
- WNT1 (119248399): proto-oncogene Wnt-1 [K03209]
- NKD1 (119248886): naked cuticle [K03213]
- BTRC (119234284): F-box/WD repeat-containing protein 1A isoform X1 [K03362]
- FBXW11 (119236342): F-box/WD repeat-containing protein 11 isoform X1 [K03362]
- PPP2R1B (119240660): serine/threonine-protein phosphatase 2A 65 kDa regulatory subunit A beta isoform isoform X1 [K03456]
- PPP2R1A (119249625): serine/threonine-protein phosphatase 2A 65 kDa regulatory subunit A alpha isoform isoform X1 [K03456]
- SERPINE1 (119241565): plasminogen activator inhibitor 1 [K03982]
- PARD3 (119244151): partitioning defective protein 3 [K04237]
- PPP2R2A (119234435): serine/threonine-protein phosphatase 2A 55 kDa regulatory subunit B alpha isoform isoform X1 [K04354]
- PPP2R2B (119242887): serine/threonine-protein phosphatase 2A 55 kDa regulatory subunit B beta isoform isoform X4 [K04354]
- PPP2R2C (119260982): protein phosphatase 2, regulatory subunit B, gamma isoform X1 [K04354]
- MYC (119238040): LOW QUALITY PROTEIN: myc proto-oncogene protein [K04377]
- PPP2CA (119243468): serine/threonine-protein phosphatase 2A catalytic subunit alpha isoform [K04382; EC 3.1.3.16]
- PPP2CB (119257786): serine/threonine-protein phosphatase 2A catalytic subunit beta isoform [K04382; EC 3.1.3.16]
- AXIN2 (119230373): LOW QUALITY PROTEIN: axin-2 [K04385]
- TGFBR2 (119257560): TGF-beta receptor type-2 [K04388; EC 2.7.11.30]
- STK3 (119239178): serine/threonine kinase 3 [K04412]
- TCF7L1 (119259123): transcription factor 7-like 1 isoform X1 [K04490]
- TCF7L2 (119234547): LOW QUALITY PROTEIN: transcription factor 7-like 2 [K04491]
- LEF1 (119242944): lymphoid enhancer-binding factor 1 isoform X1 [K04492]
- SMAD2 (119243064): mothers against decapentaplegic homolog 2 [K04500]
- SMAD4 (119243034): mothers against decapentaplegic homolog 4 [K04501]
- 119246910: G1/S-specific cyclin-D1 [K04503]
- CCND1 (119249876): G1/S-specific cyclin-D1 [K04503]
- BMP4 (119239102): bone morphogenetic protein 4 [K04662]
- BMP5 (119253355): bone morphogenetic protein 5 [K04663]
- GDF5 (119233691): growth differentiation factor 5 [K04664]
- AMH (119240533): anti-mullerian hormone [K04665]
- BMPR2 (119256117): bone morphogenetic protein receptor type-2 isoform X2 [K04671; EC 2.7.11.30]
- BMPR1A (119234385): bone morphogenetic protein receptor type-1A [K04673; EC 2.7.11.30]
- TGFBR1 (119232800): TGF-beta receptor type-1 isoform X1 [K04674; EC 2.7.11.30]
- SMAD1 (119234528): mothers against decapentaplegic homolog 1 [K04676]
- ID1 (119254013): DNA-binding protein inhibitor ID1 [K04680]
- CDH1 (119248990): cadherin 1, type 1, E-cadherin [K05689]
- CTNNA3 (119234426): catenin alpha-3 [K05691]
- CTNNA1 (119243417): catenin alpha-1 [K05691]
- CTNNA2 (119259116): catenin alpha-2 isoform X8 [K05691]
- ACTG1 (119230923): actin, cytoplasmic 2 [K05692]
- ACTB (119241647): actin, cytoplasmic 1 [K05692]
- SNAI2 (119241470): snail 2 [K05706]
- PRKCI (119257633): protein kinase C iota type [K06069; EC 2.7.11.13]
- PALS1 (119239202): MAGUK p55 subfamily member 5 [K06091]
- PATJ (119236689): InaD-like protein [K06092]
- PARD6B (119236481): partitioning defective protein 6 [K06093]
- PARD6G (119242955): partitioning defective protein 6 [K06093]
- PARD6A (119248959): partitioning defective protein 6 [K06093]
- LLGL1 (119230668): lethal(2) giant larvae protein [K06094]
- LLGL2 (119230993): lethal(2) giant larvae protein [K06094]
- PPP1CC (119244989): serine/threonine-protein phosphatase PP1-gamma catalytic subunit [K06269; EC 3.1.3.16]
- PPP1CA (119249914): serine/threonine-protein phosphatase PP1-alpha catalytic subunit [K06269; EC 3.1.3.16]
- PPP1CB (119259438): serine/threonine-protein phosphatase PP1-beta catalytic subunit [K06269; EC 3.1.3.16]
- ITGB2 (119257148): LOW QUALITY PROTEIN: integrin beta-2 [K06464]
- YWHAE (119232973): 14-3-3 protein epsilon [K06630]
- 119247908: MOB kinase activator 1 [K06685]
- MOB1A (119259083): MOB kinase activator 1 [K06685]
- MOB1B (119260614): MOB kinase activator 1 [K06685]
- CCN2 (119253445): connective tissue growth factor (insulin-like growth factor-binding protein 8) [K06827]
- BIRC5 (119232055): baculoviral IAP repeat-containing protein 5 [K08731]
- LATS1 (119252968): serine/threonine-protein kinase LATS1 [K08791; EC 2.7.11.1]
- LATS2 (119258924): serine/threonine-protein kinase LATS2 isoform X2 [K08791; EC 2.7.11.1]
- CSNK1D (119231726): casein kinase I isoform X1 [K08959; EC 2.7.11.1]
- CSNK1E (119247269): casein kinase I isoform X1 [K08960; EC 2.7.11.1]
- TEAD4 (119247052): transcriptional enhancer factor [K09448]
- TEAD2 (119249576): transcriptional enhancer factor [K09448]
- TEAD3 (119251401): transcriptional enhancer factor [K09448]
- TEAD1 (119255481): transcriptional enhancer factor [K09448]
- AREG (119260866): amphiregulin [K09782]
- RASSF1 (119260588): Ras association domain-containing protein 1 [K09850]
- RASSF6 (119260328): Ras association domain-containing protein 6 [K09854]
- BBC3 (119249484): Bcl-2-binding component 3 [K10132]
- TP73 (119235548): tumor protein p73 [K10148]
- CCND2 (119247816): G1/S-specific cyclin-D2 [K10151]
- CCND3 (119252455): G1/S-specific cyclin-D3 isoform X1 [K10152]
- DLG4 (119232658): discs large protein 4 [K11828]
- DLG1 (119257413): disks large homolog 1 isoform X1 [K12076]
- 119248636: transforming growth factor beta-1 [K13375]
- TGFB1 (119249350): transforming growth factor beta-1 proprotein isoform X1 [K13375]
- TGFB2 (119234883): transforming growth factor beta-2 proprotein isoform X1 [K13376]
- TGFB3 (119239348): transforming growth factor beta-3 proprotein [K13377]
- BMPR1B (119261364): bone morphogenetic protein receptor type-1B isoform X1 [K13578; EC 2.7.11.30]
- BIRC2 (119240918): baculoviral IAP repeat-containing protein 2 [K16060]
- BIRC3 (119240919): baculoviral IAP repeat-containing protein 3 [K16060]
- AFP (119260735): alpha-fetoprotein [K16144]
- SCRIB (119241582): protein scribble [K16175]
- 119234735: LOW QUALITY PROTEIN: 14-3-3 protein theta-like [K16197]
- YWHAB (119235730): 14-3-3 protein beta/alpha [K16197]
- YWHAZ (119238993): 14-3-3 protein zeta/delta [K16197]
- YWHAQ (119259564): 14-3-3 protein theta [K16197]
- YWHAG (119241537): 14-3-3 protein gamma [K16198]
- YWHAH (119244870): 14-3-3 protein eta [K16198]
- BMP6 (119251589): bone morphogenetic protein 6 [K16620]
- BMP7 (119236779): bone morphogenetic protein 7 [K16621]
- 119236535: bone morphogenetic protein 8 [K16622]
- BMP8A (119236537): bone morphogenetic protein 8 [K16622]
- CRB2 (119232391): protein crumbs [K16681]
- AJUBA (119238914): LIM domain-containing protein [K16682]
- WTIP (119249281): LIM domain-containing protein [K16682]
- LIMD1 (119259090): LIM domain-containing protein [K16682]
- NF2 (119244825): merlin isoform X1 [K16684]
- WWC1 (119237055): protein KIBRA [K16685]
- SAV1 (119239078): scaffold protein salvador [K16686]
- YAP1 (119240921): transcriptional coactivator YAP1 [K16687]
- SOX2 (119257320): transcription factor SOX2 (SOX group B) [K16796]
- GLI2 (119255745): zinc finger protein GLI2 [K16798]
- AMOT (119245955): angiomotin [K16819]
- WWTR1 (119257683): WW domain-containing transcription regulator protein 1 [K16820]
- FRMD6 (119239087): FERM domain-containing protein 6 [K16822]
- TP53BP2 (119244504): apoptosis-stimulating of p53 protein 2 [K16823]
- ID2 (119258779): DNA-binding protein inhibitor ID2 [K17693]
- FGF1 (119243330): fibroblast growth factor 1 isoform X1 [K18496]
- PRKCZ (119235999): protein kinase C zeta type isoform X1 [K18952; EC 2.7.11.13]
- SMAD7 (119243053): mothers against decapentaplegic homolog 7 [K19631]
- GDF6 (119238369): growth differentiation factor 6 [K20012]
- GDF7 (119258727): growth differentiation factor 7 [K20013]
- DLG3 (119246099): discs large protein 3 [K21098]
- BMP2 (119232694): bone morphogenetic protein 2 [K21283]
- SMAD3 (119238777): mothers against decapentaplegic homolog 3 isoform X1 [K23605]
- DLG5 (119234250): discs large protein 5 [K24050]
